MapMan bin: RNA processing > RNA 3'-end polyadenylation
Species: Arabidopsis thaliana
Database: MapMan bin assignment (Mercator4 X4, Ensembl Plants 39)
Identifier: 16.2
Parent bin: RNA processing
Child terms with annotated genes: RNA processing > RNA 3'-end polyadenylation > poly(A) RNA polymerase (4); RNA processing > RNA 3'-end polyadenylation > poly(A) RNA polymerase regulatory protein (2); RNA processing > RNA 3'-end polyadenylation > Cleavage and Polyadenylation Specificity Factor (CPSF) complex (12); RNA processing > RNA 3'-end polyadenylation > Cleavage Stimulatory Factor (CstF) complex (4); RNA processing > RNA 3'-end polyadenylation > Cleavage Factor I (CF-Im) complex (3); RNA processing > RNA 3'-end polyadenylation > Cleavage Factor II (CF-IIm) complex (6)

RNA processing > RNA 3'-end polyadenylation > poly(A) RNA polymerase (4):
- PAPS2 (poly(A) polymerase 2)
- PAPS3 (poly(A) polymerase 3)
- nPAP (nuclear poly(a) polymerase)
- PAPS1 (poly(A) polymerase 1)

RNA processing > RNA 3'-end polyadenylation > poly(A) RNA polymerase regulatory protein (2):
AT5G10350, PABN1

RNA processing > RNA 3'-end polyadenylation > Cleavage and Polyadenylation Specificity Factor (CPSF) complex (12):
- AT1G27570 (phosphatidylinositol 3- and 4-kinase family protein)
- AT1G27595 (symplekin)
- AT1G73820 (Ssu72-like family protein)
- AT4G17410 (DWNN domain, a CCHC-type zinc finger)
- AT5G47430 (DWNN domain, a CCHC-type zinc finger)
- CPSF160 (cleavage and polyadenylation specificity factor 160)
- CPSF30 (cleavage and polyadenylation specificity factor 30)
- CPSF73-I (cleavage and polyadenylation specificity factor 73-I)
- CPSF73-II (cleavage and polyadenylation specificity factor 73 kDa subunit-II)
- ESP4 (HEAT repeat-containing protein)
- FIP1[V] (FIP1[V]-like protein)
- FY (Transducin/WD40 repeat-like superfamily protein)

RNA processing > RNA 3'-end polyadenylation > Cleavage Stimulatory Factor (CstF) complex (4):
- AT5G60940 (Transducin/WD40 repeat-like superfamily protein)
- CSTF64 (cleavage stimulating factor 64)
- CSTF77 (Tetratricopeptide repeat (TPR)-like superfamily protein)
- ESP1 (hydroxyproline-rich glycoprotein family protein)

RNA processing > RNA 3'-end polyadenylation > Cleavage Factor I (CF-Im) complex (3):
- AT1G13190 (RNA-binding (RRM/RBD/RNP motifs) family protein)
- AT5G55670 (RNA-binding (RRM/RBD/RNP motifs) family protein)
- CFIM-25 (homolog of CFIM-25)

RNA processing > RNA 3'-end polyadenylation > Cleavage Factor II (CF-IIm) complex (6):
- AT2G36480 (pre-mRNA cleavage complex 2 Pcf11-like protein)
- AT1G66500 (Pre-mRNA cleavage complex II)
- CLPS3 (CLP-similar protein 3)
- AT5G43620 (Pre-mRNA cleavage complex II)
- PCFS4 (PCF11P-similar protein 4)
- CLPS5 (CLP1-similar protein 5)
